Organism: Nitratireductor aquibiodomus. Proteins placed by automatic annotation (unreviewed entries).

Member: molybdopterin synthase (EC 2.8.1.12). Genes: SAMN05216452_3818 (A0A1H4NK58)
  2 [molybdopterin-synthase sulfur-carrier protein]-C-terminal-Gly-aminoethanethioate + cyclic pyranopterin phosphate + H2O = molybdopterin + 2 [molybdopterin-synthase sulfur-carrier protein]-C-terminal Gly-Gly + 2 H(+) [RHEA:26333]
Member: molybdopterin molybdotransferase (EC 2.10.1.1). Genes: SAMN05216452_0341 (A0A1H4IPE0)
  adenylyl-molybdopterin + molybdate = Mo-molybdopterin + AMP + H(+) [RHEA:35047]
Member: GTP 3',8-cyclase (EC 4.1.99.22). Genes: moaA (SAMN05216452_0612, A0A1H4IUX2)
  GTP + AH2 + S-adenosyl-L-methionine = (8S)-3',8-cyclo-7,8-dihydroguanosine 5'-triphosphate + 5'-deoxyadenosine + L-methionine + A + H(+) [RHEA:49576]
Member: cyclic pyranopterin monophosphate synthase (EC 4.6.1.17). Genes: moaC (SAMN05216452_0342, A0A1H4IPH8)
  (8S)-3',8-cyclo-7,8-dihydroguanosine 5'-triphosphate = cyclic pyranopterin phosphate + diphosphate [RHEA:49580]
Other members. Genes: SAMN05216452_3514 (A0A1H4MWZ8)

Pathway: molybdopterin biosynthesis (cofactor biosynthesis) in Nitratireductor aquibiodomus.
